One subsystem of EMBL GEMs Empedobacter brevis NBRC 14943 ATCC 43319, a genome-scale metabolic model of Empedobacter brevis NBRC 14943 ATCC 43319: 7 reactions and 11 genes.
The model file names no subsystems; reactions are grouped by the subsystem or pathway that their identifiers have in BiGG, VMH, KEGG or MetaCyc, so a group may be only a fragment of its pathway.

1. D-serine dehydrogenase
   NADP+ + D-Serine <-> 2-Aminomalonate semialdehyde + H+ + NADPH  (cytosol)

2. L-serine dehydrogenase, EC 1.1.1.276
   NADP+ + L-Serine <-> 2-Aminomalonate semialdehyde + H+ + NADPH  (cytosol)
   Genes: H277_RS0115880

3. Glycine hydroxymethyltransferase, reversible, EC 2.1.2.1
   L-Serine + 5,6,7,8-Tetrahydrofolate <-> Glycine + H2O + 5,10-Methylenetetrahydrofolate  (cytosol)
   Genes: glyA

4. Glycine C-acetyltransferase, EC 2.3.1.37
   Acetyl-CoA + Glycine <-> L-2-Amino-3-oxobutanoate + CoA  (cytosol)
   Genes: H277_RS0102480 or kbl or H277_RS0117395

5. Phosphoglycerate dehydrogenase, EC 1.1.1.95
   3-Phospho-D-glycerate + NAD+ -> 3-Phosphohydroxypyruvate + H+ + NADH  (cytosol)
   Genes: H277_RS0102755 or H277_RS0110170 or H277_RS0115420

6. Phosphoserine transaminase, EC 2.6.1.52
   3-Phosphohydroxypyruvate + L-Glutamate -> 2-Oxoglutarate + O-Phospho-L-serine  (cytosol)
   Genes: serC

7. L-serine deaminase, EC 4.3.1.19
   L-Serine -> Ammonium + Pyruvate  (cytosol)
   Genes: H277_RS0105075 or H277_RS0106390

Genes: glyA, H277_RS0102480, kbl, H277_RS0117395, H277_RS0115880, H277_RS0102755, H277_RS0110170, H277_RS0115420, serC, H277_RS0105075, H277_RS0106390

Subsystem: Glycine and Serine Metabolism